Pathway: Carbon fixation pathways in prokaryotes - Pantoea anthophila
KEGG pathway pano00720
Organism: Pantoea anthophila (Prokaryotes > Bacteria > Enterobacteria > Pantoea)
Derived from the reference map by orthology, which does not show that the pathway is active here.
Only part of this genome's gene assignments is listed here.
Class: Metabolism > Energy metabolism

Phosphate acetyltransferase-acetate kinase pathway, acetyl-CoA => acetate (module M00579, complete in this genome):
(1) Acetyl-CoA <=> Acetyl phosphate. Acetyl-CoA + Orthophosphate <=> CoA + Acetyl phosphate (R00230, EC 2.3.1.8). Catalysed by phosphate acetyltransferase: pta (OJ965_08365).
(2) Acetyl phosphate <=> Acetate. ATP + Acetate <=> ADP + Acetyl phosphate (R00315, EC 2.7.2.1). Catalysed by acetate kinase: ackA (OJ965_08370).

Reductive citrate cycle (Arnon-Buchanan cycle) (module M00173, partly present):
(1) Acetyl-CoA => Pyruvate. Reaction R01196 or R10866.
(2) Pyruvate => Phosphoenolpyruvate. ATP + Pyruvate + H2O <=> AMP + Phosphoenolpyruvate + Orthophosphate (R00199, EC 2.7.9.2). Catalysed by pyruvate, water dikinase: ppsA (OJ965_12715).
(3) Phosphoenolpyruvate => Oxaloacetate. Orthophosphate + Oxaloacetate <=> H2O + Phosphoenolpyruvate + CO2 (R00345, EC 4.1.1.31). Catalysed by phosphoenolpyruvate carboxylase: ppc (OJ965_03425).
(4) Oxaloacetate => (S)-Malate. (S)-Malate + NAD+ <=> Oxaloacetate + NADH + H+ (R00342, EC 1.1.1.37). Catalysed by malate dehydrogenase: mdh (OJ965_05065).
(5) (S)-Malate <=> Fumarate. (S)-Malate <=> Fumarate + H2O (R01082, EC 4.2.1.2). Catalysed by fumarate hydratase, class I: fumA (OJ965_01715); fumarate hydratase, class II: fumC (OJ965_12195).
(6) Fumarate <=> Succinate. Quinone + Succinate <=> Hydroquinone + Fumarate (R02164, EC 1.3.5.1). Catalysed by succinate dehydrogenase flavoprotein subunit: sdhA (OJ965_15620); succinate dehydrogenase iron-sulfur subunit: OJ965_15615; succinate dehydrogenase cytochrome b subunit: sdhC (OJ965_15630); succinate dehydrogenase membrane anchor subunit: sdhD (OJ965_15625).
(7) Succinate => Succinyl-CoA. ATP + Succinate + CoA <=> ADP + Orthophosphate + Succinyl-CoA (R00405, EC 6.2.1.5). Catalysed by succinyl-CoA synthetase alpha subunit: sucD (OJ965_15595); succinyl-CoA synthetase beta subunit: sucC (OJ965_15600).
(8) Succinyl-CoA => 2-Oxoglutarate. Reaction R01197.
(9) 2-Oxoglutarate => Isocitrate. Isocitrate + NADP+ <=> 2-Oxoglutarate + CO2 + NADPH + H+ (R00267, EC 1.1.1.42). Catalysed by isocitrate dehydrogenase: icd (OJ965_13715).
(10) Isocitrate => cis-Aconitate. Isocitrate <=> cis-Aconitate + H2O (R01900, EC 4.2.1.3). Catalysed by aconitate hydratase: acnA (OJ965_11120); aconitate hydratase 2 / 2-methylisocitrate dehydratase: acnB (OJ965_17560).
(11) cis-Aconitate => Citrate. Citrate <=> cis-Aconitate + H2O (R01325, EC 4.2.1.3). Catalysed by aconitate hydratase: acnA; aconitate hydratase 2 / 2-methylisocitrate dehydratase: acnB.
(12) Citrate => (3S)-Citryl-CoA. Reaction R01322.
(13) (3S)-Citryl-CoA => Oxaloacetate + Acetyl-CoA. Reaction R00354.

Further reactions:
  Acetyl-CoA => Malonyl-CoA. ATP + Acetyl-CoA + HCO3- <=> ADP + Orthophosphate + Malonyl-CoA (R00742, EC 6.4.1.2). Catalysed by acetyl-CoA carboxylase, biotin carboxylase subunit: accC (OJ965_04950); acetyl-CoA carboxylase carboxyl transferase subunit alpha: accA (OJ965_17245); acetyl-CoA carboxylase carboxyl transferase subunit beta: accD (OJ965_08280); acetyl-CoA carboxylase biotin carboxyl carrier protein: accB (OJ965_04955).
  10-Formyltetrahydrofolate => 5,10-Methenyltetrahydrofolate. 5,10-Methenyltetrahydrofolate + H2O <=> 10-Formyltetrahydrofolate + H+ (R01655, EC 3.5.4.9). Catalysed by methylenetetrahydrofolate dehydrogenase (NADP+) / methenyltetrahydrofolate cyclohydrolase: folD (OJ965_16110).
  5,10-Methenyltetrahydrofolate => 5,10-Methylenetetrahydrofolate. 5,10-Methylenetetrahydrofolate + NADP+ <=> 5,10-Methenyltetrahydrofolate + NADPH (R01220, EC 1.5.1.5). Catalysed by methylenetetrahydrofolate dehydrogenase (NADP+) / methenyltetrahydrofolate cyclohydrolase: folD.
  5,10-Methylenetetrahydrofolate => 5-Methyltetrahydrofolate. 5-Methyltetrahydrofolate + NAD+ <=> 5,10-Methylenetetrahydrofolate + NADH + H+ (R07168, EC 1.5.1.54). Catalysed by methylenetetrahydrofolate reductase (NADH): metF (OJ965_03420).
  Acetate => Acetyl-CoA. ATP + Acetate + CoA <=> AMP + Diphosphate + Acetyl-CoA (R00235, EC 6.2.1.1). Catalysed by acetyl-CoA synthetase: acs (OJ965_19390).

Modules complete in this genome:
  Phosphate acetyltransferase-acetate kinase pathway, acetyl-CoA => acetate (M00579)
